fatty acid β-oxidation II (peroxisome)

Organism: Zea mays Ki11
Source: MaizeGDB_E2P2_Ki11 E2P2 pathway table (computationally predicted pathway/genome database)

Identifier: PWY-5136
Synonyms: fatty acid β-oxidation II (plants)
Pathway class: Fatty Acid Degradation
Part of: superpathway of glyoxylate cycle and fatty acid degradation
Linked pathways: a (2E)-2-enoyl-CoA -> fatty acid β-oxidation III (unsaturated, odd number); a 2,3,4-saturated (3S)-3-hydroxyacyl-CoA -> unsaturated, even numbered fatty acid β-oxidation
Evidence in the reference record: computational

Summary (from the reference record of this pathway):
The major site for fatty acid β-oxidation in animal cells is the mitochondrion. In plant cells, on the other side, the major sites are the peroxisome and glyoxysome (a specialized peroxisome found only in germinating seeds). The mitochondrion is also active, but is most likely reponsible only for degradation of branched-chain fatty acids. Another major difference lies in the structure of the enzymes. In animal mitochondria each enzyme of β-oxidation is a separate soluble protein. In contrast, plant peroxisomes and glyoxysomes contain multifunctional proteins (MFP) that catalyze multiple steps of the pathway. The main biochemical difference between the animal and bacterial β-oxidation pathway (see fatty acid β-oxidation I (generic)) and the plant peroxisomal counterpart lies in the first step, which converts an acyl-CoA to a (2E)-2-enoyl-CoA. In bacteria or animal mitochondria, this reaction is catalyzed by acyl-CoA dehydrogenase. The electrons removed by the oxidation pass through the respiratory chain to oxygen, generating water as the final product. In plant peroxisomes, this reaction is catalyzed by short-chain acyl-CoA oxidase. The electrons pass directly to oxygen and produce hydrogen peroxide, which is immediately cleaved by peroxisomal catalases. It is still debated whether fatty acids are activated to acyl-CoAs prior or after their transportation into peroxisomes. Two peroxisomal acyl-CoA synthetases have been recently identified and characterized from Arabidopsis thaliana [PMID 12366803]. Both enzymes are able to activate the full spectrum of fatty acids naturally found in the seed, and both genes are strongly induced during seed germination. These observations suggest that the two peroxisomal enzymes are involved in the fatty acid β-oxidation pathway.

Steps:
1. a 2,3,4-saturated fatty acid + coenzyme A + ATP => a 2,3,4-saturated fatty acyl CoA + diphosphate + AMP (EC 6.2.1; ACYLCOASYN-RXN)
   no enzyme is linked to this step in the database
2. a 2,3,4-saturated fatty acyl CoA + dioxygen => a (2E)-2-enoyl-CoA + hydrogen peroxide (EC 1.3.3.6; RXN-11026)
   enzyme: acyl-CoA oxidase, encoded by Zm00030ab082930, Zm00030ab123410, Zm00030ab147810, Zm00030ab167290, Zm00030ab170080, Zm00030ab261560, Zm00030ab269810, Zm00030ab282730, Zm00030ab378740, Zm00030ab382570
3. a (2E)-2-enoyl-CoA + H2O <=> a 2,3,4-saturated (3S)-3-hydroxyacyl-CoA (EC 4.2.1.17; ENOYL-COA-HYDRAT-RXN)
   enzyme: enoyl-CoA hydratase, encoded by Zm00030ab022930, Zm00030ab204730, Zm00030ab238900, Zm00030ab238910, Zm00030ab238920, Zm00030ab251020, Zm00030ab251030, Zm00030ab286540, Zm00030ab320420, Zm00030ab342910, Zm00030ab413130
4. a 2,3,4-saturated (3S)-3-hydroxyacyl-CoA + NAD+ <=> a 2,3,4-saturated 3-oxoacyl-CoA + NADH + H+ (EC 1.1.1.35; OHACYL-COA-DEHYDROG-RXN)
   enzyme: 3-hydroxyacyl-CoA dehydrogenase, encoded by Zm00030ab204730, Zm00030ab238900, Zm00030ab238910, Zm00030ab238920, Zm00030ab286540, Zm00030ab342910, Zm00030ab371750
5. a 2,3,4-saturated 3-oxoacyl-CoA + coenzyme A => a 2,3,4-saturated fatty acyl CoA + acetyl-CoA (EC 2.3.1.16; KETOACYLCOATHIOL-RXN)
   enzyme: acetyl-CoA C-acyltransferase, encoded by Zm00030ab175630, Zm00030ab223550, Zm00030ab232270, Zm00030ab260780, Zm00030ab283940, Zm00030ab335330

Genes (28): Zm00030ab082930, Zm00030ab123410, Zm00030ab147810, Zm00030ab167290, Zm00030ab170080, Zm00030ab261560, Zm00030ab269810, Zm00030ab282730, Zm00030ab378740, Zm00030ab382570, Zm00030ab022930, Zm00030ab204730, Zm00030ab238900, Zm00030ab238910, Zm00030ab238920, Zm00030ab251020, Zm00030ab251030, Zm00030ab286540, Zm00030ab320420, Zm00030ab342910, Zm00030ab413130, Zm00030ab371750, Zm00030ab175630, Zm00030ab223550, Zm00030ab232270, Zm00030ab260780, Zm00030ab283940, Zm00030ab335330
